Organism: Anthoceros agrestis
Source: MapMan bin assignment (PLAZA 5.0)

Genes assigned to this bin (1):
- AagrBONN_evm.TU.Sc2ySwM_344.2536

MapMan bin: Protein homeostasis > ubiquitin-proteasome system > membrane-associated protein degradation > ER-associated protein degradation (ERAD) > delivery to proteasome > ubiquitin shuttling factor (RAD23)
Identifier: 19.2.4.2.4.1
Parent bin: Protein homeostasis > ubiquitin-proteasome system > membrane-associated protein degradation > ER-associated protein degradation (ERAD) > delivery to proteasome
